Pyrimidine degradation in Actinomadura graeca 32-07

Genome GCF_019175365.1 (Actinomycetota); 7 of 7 orthologous groups present.

- SsuD, Pyrimidine monooxygenase RutA (COG2141; EC 1.14.99.46): AGRA3207_RS00275 (WP_231332515.1, 389 aa), AGRA3207_RS00280 (WP_231332516.1, 347 aa), AGRA3207_RS02310 (WP_231332889.1, 309 aa), AGRA3207_RS04195 (WP_231333227.1, 276 aa), AGRA3207_RS04795 (WP_231333334.1, 360 aa), AGRA3207_RS06995 (WP_231333731.1, 308 aa), AGRA3207_RS09015 (WP_231334107.1, 336 aa), AGRA3207_RS09105 (WP_231334123.1, 310 aa), AGRA3207_RS09430 (WP_231334186.1, 339 aa), AGRA3207_RS09845 (WP_231334266.1, 439 aa), AGRA3207_RS09880 (WP_231334273.1, 307 aa), AGRA3207_RS10450 (WP_231334384.1, 304 aa), AGRA3207_RS12335 (WP_231334745.1, 322 aa), AGRA3207_RS13260 (WP_231334925.1, 337 aa), AGRA3207_RS15935 (WP_231335414.1, 378 aa), AGRA3207_RS15950 (WP_231335417.1, 391 aa), AGRA3207_RS15965 (WP_231335420.1, 352 aa), AGRA3207_RS15975 (WP_231335422.1, 448 aa), AGRA3207_RS15980 (WP_231335423.1, 403 aa), AGRA3207_RS15985 (WP_231335424.1, 399 aa), AGRA3207_RS16755 (WP_231335573.1, 303 aa), AGRA3207_RS18165 (WP_231335872.1, 270 aa), AGRA3207_RS19880 (WP_231328549.1, 243 aa), AGRA3207_RS21110 (WP_231328766.1, 353 aa), AGRA3207_RS21225 (WP_231328787.1, 283 aa), AGRA3207_RS22960 (WP_231329108.1, 270 aa), AGRA3207_RS25640 (WP_231329564.1, 348 aa), AGRA3207_RS27180 (WP_231329839.1, 319 aa), AGRA3207_RS32895 (WP_231331009.1, 289 aa), AGRA3207_RS33395 (WP_231331103.1, 312 aa), AGRA3207_RS34505 (WP_231331412.1, 348 aa), AGRA3207_RS34700 (WP_231331452.1, 297 aa), AGRA3207_RS38345 (WP_231332264.1, 316 aa), AGRA3207_RS39230 (WP_231332417.1, 288 aa)
- PncA, Ureidoacrylate amidohydrolase (COG1335; EC 3.5.1.110): AGRA3207_RS01950 (WP_231332824.1, 193 aa), AGRA3207_RS09580 (WP_231334213.1, 242 aa), AGRA3207_RS13150 (WP_231334904.1, 193 aa), AGRA3207_RS17910 (WP_231335819.1, 226 aa), AGRA3207_RS17930 (WP_231335823.1, 236 aa)
- RidA, Enamine deaminase RidA (COG0251; EC 3.5.99.10): AGRA3207_RS01340 (WP_231332715.1, 128 aa), AGRA3207_RS01920 (WP_231332820.1, 142 aa), AGRA3207_RS03905 (WP_231333175.1, 153 aa), AGRA3207_RS09635 (WP_231334224.1, 434 aa), AGRA3207_RS21415 (WP_231328822.1, 153 aa), AGRA3207_RS22030 (WP_231328930.1, 134 aa), AGRA3207_RS25205 (WP_231329481.1, 154 aa)
- NfnB, Malonic semialdehyde reductase (COG0778; EC 1.1.1.298): AGRA3207_RS08180 (WP_231333955.1, 220 aa), AGRA3207_RS09365 (WP_231334173.1, 601 aa), AGRA3207_RS14880 (WP_231335221.1, 428 aa)
- YdfG, 3-hydroxy acid dehydrogenase (COG4221; 1.1.1.298;EC 1.1.1.381): AGRA3207_RS05490 (WP_231333458.1, 245 aa), AGRA3207_RS08380 (WP_231333994.1, 272 aa), AGRA3207_RS22810 (WP_231329078.1, 2027 aa), AGRA3207_RS26480 (WP_231329718.1, 253 aa)
- RutF, NADH-flavin reductase (COG1853; EC 1.5.1.42): AGRA3207_RS09760 (WP_231334249.1, 158 aa), AGRA3207_RS09825 (WP_231334262.1, 405 aa), AGRA3207_RS15955 (WP_231335418.1, 157 aa), AGRA3207_RS16255 (WP_231335477.1, 175 aa), AGRA3207_RS17335 (WP_231335696.1, 171 aa), AGRA3207_RS18170 (WP_231335873.1, 163 aa), AGRA3207_RS22855 (WP_231329087.1, 161 aa), AGRA3207_RS25590 (WP_231329554.1, 183 aa), AGRA3207_RS29260 (WP_231330303.1, 169 aa), AGRA3207_RS30945 (WP_231330666.1, 145 aa), AGRA3207_RS32075 (WP_231330864.1, 172 aa), AGRA3207_RS36215 (WP_231331823.1, 195 aa)
- UraA, Xanthine/uracil permease (COG2233): AGRA3207_RS34410 (WP_231331384.1, 465 aa), AGRA3207_RS35845 (WP_231331725.1, 469 aa)
